A KEGG organism pathway
Organism: Bos indicus (zebu cattle) (Eukaryotes > Animals > Mammals > Artiodactyla)
Projected from a reference pathway through KEGG orthologs, so not all of it need apply to this organism.

Interactions and regulation (reference wiring, genes placed by orthology):
CD80/CD86 activates CD28.
FASLG/109570480 [TNFSF6] activates FAS.
CD40LG activates CD40.

Genes:
PRF1 (109553933): perforin-1 [K07818]
CD86 (109554436): T-lymphocyte activation antigen CD86 isoform X1 [K05413]
CD40LG (109555532): CD40 ligand [K03161]
IFNG (109558719): interferon gamma [K04687]
IL4 (109561213): interleukin-4 [K05430]
IL5 (109561216): interleukin-5 [K05428]
IL12B (109561305): interleukin-12 subunit beta [K05425]
109561936: H-2 class I histocompatibility antigen, Q10 alpha chain-like isoform X1 [K06751]
IL12A (109564477): interleukin-12 subunit alpha [K05406]
CD40 (109567510): tumor necrosis factor receptor superfamily member 5 isoform X1 [K03160]
CD28 (109569809): T-cell-specific surface glycoprotein CD28 [K06470]
109570480: tumor necrosis factor ligand superfamily member 6 [K04389]
FASLG (109570785): tumor necrosis factor ligand superfamily member 6 [K04389]
IL10 (109570808): interleukin-10 [K05443]
IL2 (109571028): interleukin-2 [K05429]
109575204: LOW QUALITY PROTEIN: mast cell protease 3-like [K01353; EC 3.4.21.79]
109575279: granzyme B-like [K01353; EC 3.4.21.79]
109575715: duodenase-1 isoform X1 [K01353; EC 3.4.21.79]
109575716: mast cell protease 1A-like [K01353; EC 3.4.21.79]
109575719: duodenase-1-like [K01353; EC 3.4.21.79]
109575720: duodenase-1-like [K01353; EC 3.4.21.79]
109575773: duodenase-1 [K01353; EC 3.4.21.79]
109576545: DLA class II histocompatibility antigen, DR-1 beta chain-like [K06752]
109576596: HLA class II histocompatibility antigen, DO alpha chain-like isoform X1 [K06752]
109576666: DLA class II histocompatibility antigen, DR-1 beta chain-like [K06752]
109576723: LOW QUALITY PROTEIN: BOLA class I histocompatibility antigen, alpha chain BL3-6-like [K06751]
109576780: SLA class II histocompatibility antigen, DQ haplotype D alpha chain-like [K06752]
CD80 (109576990): T-lymphocyte activation antigen CD80 [K05412]
109577038: SLA class II histocompatibility antigen, DQ haplotype D alpha chain-like [K06752]
109577039: SLA class II histocompatibility antigen, DQ haplotype D alpha chain [K06752]
109577041: LOW QUALITY PROTEIN: DLA class II histocompatibility antigen, DR-1 beta chain-like [K06752]
109577042: HLA class II histocompatibility antigen, DR alpha chain [K06752]
109577067: BOLA class I histocompatibility antigen, alpha chain BL3-7-like isoform X1 [K06751]
109577074: BOLA class I histocompatibility antigen, alpha chain BL3-6-like isoform X1 [K06751]
109577076: BOLA class I histocompatibility antigen, alpha chain BL3-7-like isoform X1 [K06751]
109577078: LOW QUALITY PROTEIN: BOLA class I histocompatibility antigen, alpha chain BL3-7-like [K06751]
109577080: LOW QUALITY PROTEIN: BOLA class I histocompatibility antigen, alpha chain BL3-6-like [K06751]
109577083: BOLA class I histocompatibility antigen, alpha chain BL3-7-like isoform X1 [K06751]
109577088: BOLA class I histocompatibility antigen, alpha chain BL3-7 isoform X1 [K06751]
109577113: LOW QUALITY PROTEIN: BOLA class I histocompatibility antigen, alpha chain BL3-7-like [K06751]
109577307: LOW QUALITY PROTEIN: HLA class II histocompatibility antigen, DM alpha chain [K06752]
109577316: HLA class II histocompatibility antigen, DM beta chain isoform X1 [K06752]
TNF (109577428): tumor necrosis factor [K03156]
FAS (109579171): tumor necrosis factor receptor superfamily member 6 [K04390]

Compounds on the reference map, across all species:
Nitric oxide

This pathway is Allograft rejection - Bos indicus (zebu cattle).
KEGG pathway biu05330
Class: Human Diseases > Immune disease

Allograft rejection is the consequence of the recipient's alloimmune response to nonself antigens expressed by donor tissues. After transplantation of organ allografts, there are two pathways of antigen presentation. In the direct pathway, recipient T cells react to intact allogeneic MHC molecules expressed on the surface of donor cells. This pathway would activate host CD4 or CD8 T cells. In contrast, donor MHC molecules (and all other proteins) shed from the graft can be taken up by host APCs and presented to recipient T cells in the context of self-MHC molecules - the indirect pathway. Such presentation activates predominantly CD4 T cells. A direct cytotoxic T-cell attack on graft cells can be made only by T cells that recognize the graft MHC molecules directly. Nontheless, T cells with indirect allospecificity can contribute to graft rejection by activating macrophages, which cause tissue injury and fibrosis, and are also likely to be important in the development of an alloantibody response to graft.

Diseases:
Allograft rejection (H00083)

Related pathways:
Apoptosis; Cell adhesion molecules; Complement and coagulation cascades; Antigen processing and presentation; T cell receptor signaling pathway; B cell receptor signaling pathway
